One subsystem of EMBL GEMs Thiolapillus brandeum Hiromi 1, a genome-scale metabolic model of Thiolapillus brandeum Hiromi 1: 10 reactions and 8 genes.
The model file names no subsystems; reactions are grouped by the subsystem or pathway that their identifiers have in BiGG, VMH, KEGG or MetaCyc, so a group may be only a fragment of its pathway.

1. Alkaline phosphatase  Dihydroneopterin, EC 3.1.3.1
   2-Amino-4-hydroxy-6-(erythro-1,2,3-trihydroxypropyl)dihydropteridine triphosphate + 3 H2O => Dihydroneopterin + 2 H+ + 3 Phosphate  (cytosol)
   Genes: WP_041067189.1

2. Dihydrofolate reductase
   7,8-Dihydrofolate + NADP+ <=> NADPH + Folate  (cytosol)
   Genes: WP_041064128.1

3. Glycolaldehyde dehydrogenase, EC 1.2.1.21
   Glycolaldehyde + H2O + NAD+ => Glycolate + 2 H+ + NADH  (cytosol)

4. 2-amino-4-hydroxy-6-hydroxymethyldihydropteridine diphosphokinase
   ATP + 2 Amino 4 hydroxy 6 hydroxymethyl 7 8 dihydropteridine => AMP + H+ + 2 Amino 4 hydroxy 6 hydroxymethyl 7 8 dihydropteridine diphosphate  (cytosol)
   Genes: WP_041066737.1

5. Dihydropteroate synthase, EC 2.5.1.15
   4-Aminobenzoate + 2 Amino 4 hydroxy 6 hydroxymethyl 7 8 dihydropteridine diphosphate => Dihydropteroate + Diphosphate  (cytosol)
   Genes: WP_041067679.1

6. Methylenetetrahydrofolate dehydrogenase (NADP), EC 1.5.1.5
   5,10-Methylenetetrahydrofolate + NADP+ <=> 5,10-Methenyltetrahydrofolate + NADPH  (cytosol)
   Genes: WP_041067617.1

7. Methenyltetrahydrofolate cyclohydrolase, EC 3.5.4.9
   H2O + 5,10-Methenyltetrahydrofolate <=> 10-Formyltetrahydrofolate + H+  (cytosol)
   Genes: WP_041067617.1

8. Tetrahydrofolate aminomethyltransferase, EC 2.1.2.10
   H2O + 5,10-Methenyltetrahydrofolate => 5-Formyltetrahydrofolate + H+  (cytosol)
   Genes: WP_041065828.1

9. Aminomethyltransferase, EC 2.1.2.10
   5-Formyltetrahydrofolate + H+ => H2O + 5,10-Methenyltetrahydrofolate  (cytosol)
   Genes: WP_041064349.1

10. 5 10 methylenetetrahydrofolatereductase  NADPH, EC 1.5.1.20
   2 H+ + 5,10-Methylenetetrahydrofolate + NADPH => 5-Methyltetrahydrofolate + NADP+  (cytosol)
   Genes: WP_041069186.1

Subsystem: Folate Metabolism